Organism: Ceratophyllum demersum
Source: MapMan bin assignment (PLAZA 5.0)

Genes assigned to this bin (2):
- CDE04G0039
- CDE07G1586

MapMan bin: Chromatin organisation > post-translational histone modification > histone acetylation > NuA4 histone acetyltransferase complex > assembly platform > platform component EAF1
Identifier: 12.3.1.1.2.1
Parent bin: Chromatin organisation > post-translational histone modification > histone acetylation > NuA4 histone acetyltransferase complex > assembly platform
